Organism: Prevotella histicola F0411. Proteins placed by automatic annotation (unreviewed entries).

Sub-pathway: 1-deoxy-D-xylulose 5-phosphate from D-glyceraldehyde 3-phosphate and pyruvate
Step 1 of 1: 1-deoxy-D-xylulose-5-phosphate synthase (EC 2.2.1.7). Genes: dxs (HMPREF9138_02092, G6AJ15)
  D-glyceraldehyde 3-phosphate + pyruvate + H(+) = 1-deoxy-D-xylulose 5-phosphate + CO2 [RHEA:12605]

Not placed at a step:
Other members. Genes: HMPREF9138_02140 (G6AJ63)

Pathway: 1-deoxy-D-xylulose 5-phosphate biosynthesis (metabolic intermediate biosynthesis) in Prevotella histicola F0411.
